Fatty acid beta-oxidation in Pedobacter nyackensis

Class: Lipid metabolism. Proteins placed by automatic annotation (unreviewed entries).

Member: 3-hydroxyacyl-CoA dehydrogenase (EC 1.1.1.35). Genes: SAMN04488101_103206 (A0A1W2C6H9)
  a (3S)-3-hydroxyacyl-CoA + NAD(+) = a 3-oxoacyl-CoA + NADH + H(+) [RHEA:22432]
